Zinc efflux and compartmentalization by the SLC30 family

Organism: Plasmodium falciparum
Source: Reactome R-PFA-435368; GO: zinc ion transmembrane transport (GO:0071577)

Inferred computationally, by protein orthology, from the curated human pathway; names of forms and residue numbers follow that pathway's proteins.

References, PMID: 12748859

Parent pathway: Zinc transporters

Steps (the source gives no order):

Step 1. SLC30A8 transports Zn2+ from cytosol to secretory granule
Inputs: Zn2+ [cytosol] + 2 H+ [secretory granule lumen]
Outputs: 2 H+ [cytosol] + Zn2+ [secretory granule lumen]
Catalysed by: SLC30A8 (PF3D7_0715900) [secretory granule membrane], zinc ion transmembrane transporter activity
References, PMID: 16984975, 16158222, 32723473
Follows, from another pathway: SLC39A1-4 transports Zn2+ from extracellular region to cytosol (in Zinc influx into cells by the SLC39 gene family)

Step 2. ZnT8 transports zinc into the Golgi apparatus
Inputs: Zn2+ [cytosol] + 2 H+ [Golgi lumen]
Outputs: 2 H+ [cytosol] + Zn2+ [Golgi lumen]
Catalysed by: SLC30A8 dimer [Golgi membrane], zinc ion transmembrane transporter activity
Where:
  SLC30A8 dimer = complex of 2 SLC30A8 (PF3D7_0715900)
References, PMID: 21713314, 33485965, 15331542, 16984975, 32723473
Follows, from another pathway: SLC39A1-4 transports Zn2+ from extracellular region to cytosol (in Zinc influx into cells by the SLC39 gene family)

Genes (1): PF3D7_0715900